Organism: Sungouiella intermedia. Proteins placed by automatic annotation (unreviewed entries).

Member: UDP-N-acetylglucosamine--dolichyl-phosphate N-acetylglucosaminephosphotransferase (EC 2.7.8.15). Genes: SAMEA4029010_CIC11G00000005501 (A0A1L0FYZ3)
  a di-trans,poly-cis-dolichyl phosphate + UDP-N-acetyl-alpha-D-glucosamine = an N-acetyl-alpha-D-glucosaminyl-diphospho-di-trans,poly-cis-dolichol + UMP [RHEA:13289]
Member: dolichyl-phosphate-mannose--protein mannosyltransferase (EC 2.4.1.109). Genes: SAMEA4029010_CIC11G00000000345 (A0A1L0BH47), SAMEA4029010_CIC11G00000002489 (A0A1L0D5K7)
  a di-trans,poly-cis-dolichyl beta-D-mannosyl phosphate + L-seryl-[protein] = 3-O-(alpha-D-mannosyl)-L-seryl-[protein] + a di-trans,poly-cis-dolichyl phosphate + H(+) [RHEA:17377]
  a di-trans,poly-cis-dolichyl beta-D-mannosyl phosphate + L-threonyl-[protein] = 3-O-(alpha-D-mannosyl)-L-threonyl-[protein] + a di-trans,poly-cis-dolichyl phosphate + H(+) [RHEA:53396]
Member: dolichyl-phosphate beta-D-mannosyltransferase (EC 2.4.1.83). Genes: SAMEA4029010_CIC11G00000001645 (A0A1L0CU61)
  a di-trans,poly-cis-dolichyl phosphate + GDP-alpha-D-mannose = a di-trans,poly-cis-dolichyl beta-D-mannosyl phosphate + GDP [RHEA:21184]
Member: dolichyl-diphosphooligosaccharide--protein glycotransferase (EC 2.4.99.18). Genes: SAMEA4029010_CIC11G00000003541 (A0A1L0FQX9)
  a di-trans,poly-cis-dolichyl diphosphooligosaccharide + L-asparaginyl-[protein] = N(4)-(oligosaccharide-(1->4)-N-acetyl-beta-D-glucosaminyl-(1->4)-N-acetyl-beta-D-glucosaminyl)-L-asparaginyl-[protein] + a di-trans,poly-cis-dolichyl diphosphate + H(+) [RHEA:22980]
Member: GDP-Man:Man2GlcNAc2-PP-dolichol alpha-1,6-mannosyltransferase (EC 2.4.1.257); GDP-Man:Man1GlcNAc2-PP-dolichol alpha-1,3-mannosyltransferase (EC 2.4.1.132). Genes: SAMEA4029010_CIC11G00000001356 (A0A1L0DLQ5)
  an alpha-D-Man-(1->3)-beta-D-Man-(1->4)-beta-D-GlcNAc-(1->4)-alpha-D-GlcNAc-diphospho-di-trans,poly-cis-dolichol + GDP-alpha-D-mannose = an alpha-D-Man-(1->3)-[alpha-D-Man-(1->6)]-beta-D-Man-(1->4)-beta-D-GlcNAc-(1->4)-alpha-D-GlcNAc-diphospho-di-trans,poly-cis-dolichol + GDP + H(+) [RHEA:29519]
  a beta-D-Man-(1->4)-beta-D-GlcNAc-(1->4)-alpha-D-GlcNAc-diphospho-di-trans,poly-cis-dolichol + GDP-alpha-D-mannose = an alpha-D-Man-(1->3)-beta-D-Man-(1->4)-beta-D-GlcNAc-(1->4)-alpha-D-GlcNAc-diphospho-di-trans,poly-cis-dolichol + GDP + H(+) [RHEA:29515]
Member: GDP-Man:Man3GlcNAc2-PP-dolichol alpha-1,2-mannosyltransferase (EC 2.4.1.131). Genes: SAMEA4029010_CIC11G00000005547 (A0A1L0BUG9)
  an alpha-D-Man-(1->3)-[alpha-D-Man-(1->6)]-beta-D-Man-(1->4)-beta-D-GlcNAc-(1->4)-alpha-D-GlcNAc-diphospho-di-trans,poly-cis-dolichol + 2 GDP-alpha-D-mannose = an alpha-D-Man-(1->2)-alpha-D-Man-(1->2)-alpha-D-Man-(1->3)-[alpha-D-Man-(1->6)]-beta-D-Man-(1->4)-beta-D-GlcNAc-(1->4)-alpha-D-GlcNAc-diphospho-di-trans,poly-cis-dolichol + 2 GDP + 2 H(+) [RHEA:29523]
Member: dolichyl-P-Man:Man5GlcNAc2-PP-dolichol alpha-1,3-mannosyltransferase (EC 2.4.1.258). Genes: SAMEA4029010_CIC11G00000002546 (A0A1L0GIM5)
  an alpha-D-Man-(1->2)-alpha-D-Man-(1->2)-alpha-D-Man-(1->3)-[alpha-D-Man-(1->6)]-beta-D-Man-(1->4)-beta-D-GlcNAc-(1->4)-alpha-D-GlcNAc-diphospho-di-trans,poly-cis-dolichol + a di-trans,poly-cis-dolichyl beta-D-mannosyl phosphate = an alpha-D-Man-(1->2)-alpha-D-Man-(1->2)-alpha-D-Man-(1->3)-[alpha-D-Man-(1->3)-alpha-D-Man-(1->6)]-beta-D-Man-(1->4)-beta-D-GlcNAc-(1->4)-alpha-D-GlcNAc-diphospho-di-trans,poly-cis-dolichol + a di-trans,poly-cis-dolichyl phosphate + H(+) [RHEA:29527]
Member: dolichyl-P-Man:Man7GlcNAc2-PP-dolichol alpha-1,6-mannosyltransferase (EC 2.4.1.260). Genes: SAMEA4029010_CIC11G00000000484 (A0A1L0DNB0)
  an alpha-D-Man-(1->2)-alpha-D-Man-(1->2)-alpha-D-Man-(1->3)-[alpha-D-Man-(1->2)-alpha-D-Man-(1->3)-alpha-D-Man-(1->6)]-beta-D-Man-(1->4)-beta-D-GlcNAc-(1->4)-alpha-D-GlcNAc-diphospho-di-trans,poly-cis-dolichol + a di-trans,poly-cis-dolichyl beta-D-mannosyl phosphate = an alpha-D-Man-(1->2)-alpha-D-Man-(1->2)-alpha-D-Man-(1->3)-[alpha-D-Man-(1->2)-alpha-D-Man-(1->3)-[alpha-D-Man-(1->6)]-alpha-D-Man-(1->6)]-beta-D-Man-(1->4)-beta-D-GlcNAc-(1->4)-alpha-D-GlcNAc-diphospho-di-trans,poly-cis-dolichol + a di-trans,poly-cis-dolichyl phosphate + H(+) [RHEA:29535]
Member: dolichyl-P-Glc:Glc2Man9GlcNAc2-PP-dolichol alpha-1,2-glucosyltransferase (EC 2.4.1.256). Genes: SAMEA4029010_CIC11G00000002045 (A0A1L0CVE0)
  an alpha-D-Glc-(1->3)-alpha-D-Glc-(1->3)-alpha-D-Man-(1->2)-alpha-D-Man-(1->2)-alpha-D-Man-(1->3)-[alpha-D-Man-(1->2)-alpha-D-Man-(1->3)-[alpha-D-Man-(1->2)-alpha-D-Man-(1->6)]-alpha-D-Man-(1->6)]-beta-D-Man-(1->4)-beta-D-GlcNAc-(1->4)-alpha-D-GlcNAc-diphospho-di-trans,poly-cis-dolichol + a di-trans,poly-cis-dolichyl beta-D-glucosyl phosphate = a alpha-D-Glc-(1->2)-alpha-D-Glc-(1->3)-alpha-D-Glc-(1->3)-alpha-D-Man-(1->2)-alpha-D-Man-(1->2)-alpha-D-Man-(1->3)-[alpha-D-Man-(1->2)-alpha-D-Man-(1->3)-[alpha-D-Man-(1->2)-alpha-D-Man-(1->6)]-alpha-D-Man-(1->6)]-beta-D-Man-(1->4)-beta-D-GlcNAc-(1->4)-alpha-D-GlcNAc-diphospho-di-trans,poly-cis-dolichol + a di-trans,poly-cis-dolichyl phosphate + H(+) [RHEA:29543]
Member: dolichyl-P-Glc:Glc1Man9GlcNAc2-PP-dolichol alpha-1,3-glucosyltransferase (EC 2.4.1.265). Genes: SAMEA4029010_CIC11G00000004394 (A0A1L0BSP4)
  an alpha-D-Glc-(1->3)-alpha-D-Man-(1->2)-alpha-D-Man-(1->2)-alpha-D-Man-(1->3)-[alpha-D-Man-(1->2)-alpha-D-Man-(1->3)-[alpha-D-Man-(1->2)-alpha-D-Man-(1->6)]-alpha-D-Man-(1->6)]-beta-D-Man-(1->4)-beta-D-GlcNAc-(1->4)-alpha-D-GlcNAc-diphospho-di-trans,poly-cis-dolichol + a di-trans,poly-cis-dolichyl beta-D-glucosyl phosphate = an alpha-D-Glc-(1->3)-alpha-D-Glc-(1->3)-alpha-D-Man-(1->2)-alpha-D-Man-(1->2)-alpha-D-Man-(1->3)-[alpha-D-Man-(1->2)-alpha-D-Man-(1->3)-[alpha-D-Man-(1->2)-alpha-D-Man-(1->6)]-alpha-D-Man-(1->6)]-beta-D-Man-(1->4)-beta-D-GlcNAc-(1->4)-alpha-D-GlcNAc-diphospho-di-trans,poly-cis-dolichol + a di-trans,poly-cis-dolichyl phosphate + H(+) [RHEA:31307]
Member: ditrans,polycis-polyprenyl diphosphate synthase [(2E,6E)-farnesyl diphosphate specific] (EC 2.5.1.87). Genes: SAMEA4029010_CIC11G00000000999 (A0A1L0BEZ4)
  n isopentenyl diphosphate + (2E,6E)-farnesyl diphosphate = a di-trans,poly-cis-polyprenyl diphosphate + n diphosphate [RHEA:53008]
Member: dolichyl-phosphate-mannose--protein mannosyltransferase (EC 2.4.1.109). Genes: SAMEA4029010_CIC11G00000000328 (A0A1L0BPI3), SAMEA4029010_CIC11G00000004475 (A0A1L0C1X7), SAMEA4029010_CIC11G00000001355 (A0A1L0C200)
  a di-trans,poly-cis-dolichyl beta-D-mannosyl phosphate + L-threonyl-[protein] = 3-O-(alpha-D-mannosyl)-L-threonyl-[protein] + a di-trans,poly-cis-dolichyl phosphate + H(+) [RHEA:53396]
  a di-trans,poly-cis-dolichyl beta-D-mannosyl phosphate + L-seryl-[protein] = 3-O-(alpha-D-mannosyl)-L-seryl-[protein] + a di-trans,poly-cis-dolichyl phosphate + H(+) [RHEA:17377]
Member: polyprenal reductase (EC 1.3.1.94). Genes: SAMEA4029010_CIC11G00000001831 (A0A1L0BQH5)
  a di-trans,poly-cis-dolichal + NADP(+) = a di-trans,poly-cis-polyprenal + NADPH + H(+) [RHEA:80727]
Other members. Genes: SAMEA4029010_CIC11G00000001696 (A0A1L0BHK0), SAMEA4029010_CIC11G00000001971 (A0A1L0BKT5), SAMEA4029010_CIC11G00000003065 (A0A1L0BLK2), SAMEA4029010_CIC11G00000000695 (A0A1L0BPS5), SAMEA4029010_CIC11G00000005734 (A0A1L0BQJ7), SAMEA4029010_CIC11G00000000590 (A0A1L0C278), SAMEA4029010_CIC11G00000005064 (A0A1L0CZ90), SAMEA4029010_CIC11G00000000384 (A0A1L0DB52), SAMEA4029010_CIC11G00000000351 (A0A1L0DMB5), SAMEA4029010_CIC11G00000002715 (A0A1L0DS77), SAMEA4029010_CIC11G00000005185 (A0A1L0DV66)

Pathway: protein glycosylation (protein modification) in Sungouiella intermedia.
